Pathway: Glycerolipid metabolism - Roseateles amylovorans
KEGG pathway roi00561
Organism: Roseateles amylovorans (Prokaryotes > Bacteria > Betaproteobacteria > Roseateles)
Derived from the reference map by orthology, which does not show that the pathway is active here.
Only part of this genome's gene assignments is listed here.
Class: Metabolism > Lipid metabolism

## Reactions
* 1-Acyl-sn-glycerol 3-phosphate => Phosphatidate. Phosphatidate + CoA <=> 1-Acyl-sn-glycerol 3-phosphate + Acyl-CoA (R02241, EC 2.3.1.51). Catalysed by 1-acyl-sn-glycerol-3-phosphate acyltransferase: N4261_22330, N4261_23315.
* Glycerol => sn-Glycerol 3-phosphate. ATP + Glycerol <=> ADP + sn-Glycerol 3-phosphate (R00847, EC 2.7.1.30). Catalysed by glycerol kinase: glpK (N4261_01880).
* Acyl phosphate + sn-Glycerol 3-phosphate => 1-Acyl-sn-glycerol 3-phosphate. Acyl phosphate + sn-Glycerol 3-phosphate <=> 1-Acyl-sn-glycerol 3-phosphate + Orthophosphate (R12241, EC 2.3.1.275). Catalysed by acyl phosphate:glycerol-3-phosphate acyltransferase: plsY (N4261_06985).
* 1,2-Diacyl-sn-glycerol => Phosphatidate. ATP + 1,2-Diacyl-sn-glycerol <=> ADP + Phosphatidate (R02240, EC 2.7.1.107). Catalysed by diacylglycerol kinase (ATP): N4261_19180.
* D-Glycerate => 2-Phospho-D-glycerate. D-Glycerate + ATP <=> 2-Phospho-D-glycerate + ADP (R08572, EC 2.7.1.165). Catalysed by glycerate 2-kinase: N4261_21405.
* Acyl-[acyl-carrier protein] => Acyl phosphate. Acyl-[acyl-carrier protein] + Orthophosphate <=> Acyl phosphate + Acyl-carrier protein (R12240, EC 2.3.1.274). Catalysed by phosphate acyltransferase: plsX (N4261_21920).
